Vitamin B2 metabolism in Enterorhabdus mucosicola DSM 19490
Subsystem of AGORA2 Enterorhabdus mucosicola DSM 19490, a genome-scale metabolic model of Enterorhabdus mucosicola DSM 19490, version 2.01. It holds 9 reactions and 7 genes.

1. 3,4-Dihydroxy-2-butanone-4-phosphate synthase (DB4PS), EC 4.1.99.12
   D-ribulose 5-phosphate(2-) -> 3,4-dihydroxy-2-butanone 4-phosphate + Formate + H+  (cytosol)
   Genes: G503_RS0111380 and G503_RS0111380

2. riboflavin synthase (RBFSa), EC 2.5.1.9
   4-(1-D-Ribitylamino)-5-aminouracil + 3,4-dihydroxy-2-butanone 4-phosphate -> 6,7-Dimethyl-8-(1-D-ribityl)lumazine + 2 H2O + phosphate  (cytosol)
   Genes: G503_RS0111385

3. riboflavin synthase (RBFSb), EC 2.5.1.9
   2 6,7-Dimethyl-8-(1-D-ribityl)lumazine -> 4-(1-D-Ribitylamino)-5-aminouracil + Riboflavin  (cytosol)
   Genes: G503_RS0111375

4. Riboflavin Kinase (RBFK), EC 2.7.1.26
   ATP + Riboflavin -> ADP + FMN + H+  (cytosol)
   Genes: G503_RS0102840 and G503_RS0102840

5. FMN Adenylyltransferase (FMNAT), EC 2.7.7.2
   ATP + FMN + H+ -> FAD + Diphosphate  (cytosol)
   Genes: G503_RS0102840 and G503_RS0102840

6. GTP cyclohydrolase II (GTPCII), EC 3.5.4.25
   GTP + 3 H2O -> 2,5-Diamino-6-hydroxy-4-(5-phosphoribosylamino)-pyrimidine + Formate + 2 H+ + Diphosphate  (cytosol)
   Genes: G503_RS0111380

7. diaminohydroxyphosphoribosylaminopyrimidine deaminase (DHPPDA), EC 3.5.4.26
   2,5-Diamino-6-hydroxy-4-(5-phosphoribosylamino)-pyrimidine + H2O + H+ -> 5-Amino-6-(5-phosphoribosylamino)uracil + Ammonium  (cytosol)
   Genes: G503_RS0111370 and G503_RS0111370

8. 5-amino-6-(5-phosphoribosylamino)uracil reductase (APRAUR), EC 1.1.1.193
   5-Amino-6-(5-phosphoribosylamino)uracil + H+ + NADPH -> 5-Amino-6-(5-phosphoribitylamino)uracil + NADP+  (cytosol)
   Genes: G503_RS0111370

9. GTP diphosphokinase (GTPDPK), EC 2.7.6.5
   ATP + GTP -> AMP + Guanosine 3-diphosphate 5-triphosphate + H+  (cytosol)
   Genes: G503_RS0105905 or G503_RS0110590

Genes: G503_RS0111370, G503_RS0111380, G503_RS0102840, G503_RS0105905, G503_RS0110590, G503_RS0111385, G503_RS0111375